D-ribose degradation in Amycolatopsis keratiniphila

Class: Carbohydrate metabolism. Proteins placed by automatic annotation (unreviewed entries).

Sub-pathway: D-ribose 5-phosphate from beta-D-ribopyranose
Step 2 of 2: ribokinase (EC 2.7.1.15). Genes: rbsK (AORI_5311, R4SX59), rbsK (AORI_8075, R4TEN6)
  D-ribose + ATP = D-ribose 5-phosphate + ADP + H(+) [RHEA:13697]
